Organism: Massilia violaceinigra. Proteins placed by automatic annotation (unreviewed entries).

Sub-pathway: S-adenosyl-L-methionine from L-methionine
Step 1 of 1: methionine adenosyltransferase (EC 2.5.1.6). Genes: metK (CR152_03495, A0A2D2DFD0)
  L-methionine + ATP + H2O = S-adenosyl-L-methionine + phosphate + diphosphate [RHEA:21080]

Pathway: S-adenosyl-L-methionine biosynthesis (amino-acid biosynthesis) in Massilia violaceinigra.
